Transport, extracellular in Paenibacillus antibioticophila GD11 (part 1 of 2)
Subsystem of AGORA2 Paenibacillus antibioticophila GD11, a genome-scale metabolic model of Paenibacillus antibioticophila GD11, version 2.01. It holds 127 reactions and 195 genes.
Reactions are grouped by the subsystem they have in other AGORA2 strains.

reaction | equation | compartment | EC | gene rule | PMID
1,2 diacylglycerol transport (extracellular to cytoplasm, n-C18:0) | 1,2-Diacyl-sn-glycerol (dioctadecanoyl, n-C18:0) [extracellular] → 1,2-Diacyl-sn-glycerol (dioctadecanoyl, n-C18:0) [cytoplasm] | several | - | - | -
meso-2,6-Diaminoheptanedioate transport via proton symport, reversible | meso-2,6-Diaminoheptanedioate [extracellular] + H+ [extracellular] ⇌ meso-2,6-Diaminoheptanedioate [cytoplasm] + H+ [cytoplasm] | several | - | - | -
Acetaldehyde Reversible Transport | Acetaldehyde [extracellular] ⇌ Acetaldehyde [cytoplasm] | several | - | - | -
N-Acetyl-D-glucosamine transport via PEP:Pyr PTS | N-acetyl-D-glucosamine [extracellular] + Phosphoenolpyruvate [cytoplasm] → N-acetyl-D-glucosamine 6-phosphate(2-) [cytoplasm] + Pyruvate [cytoplasm] | several | 2.7.1.69 | TX85_RS07490 and (TX85_RS16380 or TX85_RS13430) and TX85_RS07490 and (TX85_RS13425 or TX85_RS11310 or TX85_RS16375) | -
acetate transporter | Acetate [extracellular] ⇌ Acetate [cytoplasm] | several | - | - | -
Adenosylcobalamin transport via ABC system | Adenosylcobalamin [extracellular] + ATP [cytoplasm] + H2O [cytoplasm] → Adenosylcobalamin [cytoplasm] + ADP [cytoplasm] + H+ [cytoplasm] + phosphate [cytoplasm] | several | - | (TX85_RS16005 or TX85_RS02295) and (TX85_RS16010 or TX85_RS04520) and (TX85_RS02300 or TX85_RS16015) | -
L-alanyl-L-aspartate transport via ABC system | L-alanyl-L-aspartate [extracellular] + ATP [cytoplasm] + H2O [cytoplasm] → ADP [cytoplasm] + L-alanyl-L-aspartate [cytoplasm] + H+ [cytoplasm] + phosphate [cytoplasm] | several | - | TX85_RS19485 or TX85_RS14195 or TX85_RS00145 or TX85_RS20205 or TX85_RS26295 or TX85_RS11800 or TX85_RS00135 or TX85_RS20195 or TX85_RS11810 or TX85_RS11805 or TX85_RS20210 or TX85_RS21690 or TX85_RS00140 or TX85_RS26300 or TX85_RS00150 or TX85_RS19500 or TX85_RS12225 or TX85_RS11820 or TX85_RS20190 or TX85_RS14215 or TX85_RS13960 | -
L-alanyl-L-glutamine transport via ABC system | L-alanyl-L-glutamine [extracellular] + ATP [cytoplasm] + H2O [cytoplasm] → ADP [cytoplasm] + L-alanyl-L-glutamine [cytoplasm] + H+ [cytoplasm] + phosphate [cytoplasm] | several | - | TX85_RS19485 or TX85_RS20205 or TX85_RS00145 or TX85_RS14195 or TX85_RS26295 or TX85_RS11800 or TX85_RS11810 or TX85_RS20195 or TX85_RS00135 or TX85_RS11805 or TX85_RS20210 or TX85_RS00140 or TX85_RS26300 or TX85_RS21690 or TX85_RS19500 or TX85_RS12225 or TX85_RS00150 or TX85_RS11820 or TX85_RS20190 or TX85_RS13960 or TX85_RS14215 | -
L-alanyl-L-glutamate transport via ABC system | L-alanyl-L-glutamate [extracellular] + ATP [cytoplasm] + H2O [cytoplasm] → ADP [cytoplasm] + L-alanyl-L-glutamate [cytoplasm] + H+ [cytoplasm] + phosphate [cytoplasm] | several | - | TX85_RS00145 or TX85_RS20205 or TX85_RS14195 or TX85_RS19485 or TX85_RS11800 or TX85_RS26295 or TX85_RS20195 or TX85_RS11810 or TX85_RS00135 or TX85_RS21690 or TX85_RS00140 or TX85_RS26300 or TX85_RS20210 or TX85_RS11805 or TX85_RS12225 or TX85_RS19500 or TX85_RS00150 or TX85_RS20190 or TX85_RS11820 or TX85_RS14215 or TX85_RS13960 | -
L-alanylglycine transport via ABC system | L-alanylglycine [extracellular] + ATP [cytoplasm] + H2O [cytoplasm] → ADP [cytoplasm] + L-alanylglycine [cytoplasm] + H+ [cytoplasm] + phosphate [cytoplasm] | several | - | TX85_RS19485 or TX85_RS20205 or TX85_RS00145 or TX85_RS14195 or TX85_RS26295 or TX85_RS11800 or TX85_RS00135 or TX85_RS11810 or TX85_RS20195 or TX85_RS21690 or TX85_RS00140 or TX85_RS26300 or TX85_RS20210 or TX85_RS11805 or TX85_RS19500 or TX85_RS12225 or TX85_RS00150 or TX85_RS20190 or TX85_RS11820 or TX85_RS13960 or TX85_RS14215 | -
L-alanyl-L-histidine transport via ABC system | L-alanyl-L-histidine [extracellular] + ATP [cytoplasm] + H2O [cytoplasm] → ADP [cytoplasm] + L-alanyl-L-histidine [cytoplasm] + H+ [cytoplasm] + phosphate [cytoplasm] | several | - | TX85_RS19485 or TX85_RS20205 or TX85_RS00145 or TX85_RS14195 or TX85_RS26295 or TX85_RS11800 or TX85_RS20195 or TX85_RS11810 or TX85_RS00135 or TX85_RS21690 or TX85_RS26300 or TX85_RS00140 or TX85_RS20210 or TX85_RS11805 or TX85_RS12225 or TX85_RS19500 or TX85_RS00150 or TX85_RS11820 or TX85_RS20190 or TX85_RS13960 or TX85_RS14215 | -
L-alanyl-L-leucine transport via ABC system | L-alanyl-L-leucine [extracellular] + ATP [cytoplasm] + H2O [cytoplasm] → ADP [cytoplasm] + L-alanyl-L-leucine [cytoplasm] + H+ [cytoplasm] + phosphate [cytoplasm] | several | - | TX85_RS26295 or TX85_RS11800 or TX85_RS19485 or TX85_RS14195 or TX85_RS20205 or TX85_RS00145 or TX85_RS20195 or TX85_RS11810 or TX85_RS00135 or TX85_RS21690 or TX85_RS26300 or TX85_RS00140 or TX85_RS20210 or TX85_RS11805 or TX85_RS19500 or TX85_RS12225 or TX85_RS00150 or TX85_RS20190 or TX85_RS11820 or TX85_RS13960 or TX85_RS14215 | -
L-alanyl-L-threonine transport via ABC system | L-alanyl-L-threonine [extracellular] + ATP [cytoplasm] + H2O [cytoplasm] → ADP [cytoplasm] + L-alanyl-L-threonine [cytoplasm] + H+ [cytoplasm] + phosphate [cytoplasm] | several | - | TX85_RS00145 or TX85_RS20205 or TX85_RS14195 or TX85_RS19485 or TX85_RS11800 or TX85_RS26295 or TX85_RS00135 or TX85_RS20195 or TX85_RS11810 or TX85_RS20210 or TX85_RS11805 or TX85_RS21690 or TX85_RS00140 or TX85_RS26300 or TX85_RS19500 or TX85_RS12225 or TX85_RS00150 or TX85_RS11820 or TX85_RS20190 or TX85_RS13960 or TX85_RS14215 | -
arbutin transport via PEP:Pyr PTS | Arbutin [extracellular] + Phosphoenolpyruvate [cytoplasm] → Arbutin 6-phosphate [cytoplasm] + Pyruvate [cytoplasm] | several | - | (TX85_RS08535 or TX85_RS04250 or TX85_RS04240 or TX85_RS06200 or TX85_RS04540 or TX85_RS22065 or TX85_RS16785 or TX85_RS07485 or TX85_RS04390 or TX85_RS04410 or TX85_RS22045) and (TX85_RS04250 or TX85_RS08535 or TX85_RS04240 or TX85_RS06200 or TX85_RS04390 or TX85_RS16785 or TX85_RS22065 or TX85_RS04540 or TX85_RS07485 or TX85_RS22045 or TX85_RS04410) and (TX85_RS13430 or TX85_RS16380) and (TX85_RS16375 or TX85_RS11310 or TX85_RS13425) and (TX85_RS22045 or TX85_RS04410 or TX85_RS04390 or TX85_RS07485 or TX85_RS04540 or TX85_RS22065 or TX85_RS16785 or TX85_RS06200 or TX85_RS04240 or TX85_RS04250 or TX85_RS08535) | -
L-arabinose transport via ABC system | L-arabinose [extracellular] + ATP [cytoplasm] + H2O [cytoplasm] → ADP [cytoplasm] + L-arabinose [cytoplasm] + H+ [cytoplasm] + phosphate [cytoplasm] | several | 3.6.3.17 | ((TX85_RS15425 or TX85_RS21210 or TX85_RS22565 or TX85_RS18115 or TX85_RS10445) and (TX85_RS15940 or TX85_RS15420 or TX85_RS21205 or TX85_RS10440 or TX85_RS15305 or TX85_RS15200) and (TX85_RS23150 or TX85_RS00715 or TX85_RS13340 or TX85_RS22570 or TX85_RS15430 or TX85_RS10435)) or TX85_RS17250 or TX85_RS13200 or TX85_RS13205 or (unknown gene and TX85_RS04775 and TX85_RS12585) or TX85_RS13210 | -
arsenobetaine transport in via ABC system | Arsenobetaine [extracellular] + ATP [cytoplasm] + H2O [cytoplasm] → ADP [cytoplasm] + Arsenobetaine [cytoplasm] + H+ [cytoplasm] + phosphate [cytoplasm] | several | - | unknown genes and TX85_RS01675 | -
L-asparagine reversible transport via proton symport | L-asparagine [extracellular] + H+ [extracellular] ⇌ L-asparagine [cytoplasm] + H+ [cytoplasm] | several | - | - | -
arsenite transport via diffusion | arsenite [extracellular] ⇌ arsenite [cytoplasm] | several | - | TX85_RS08495 | -
Arsenate transport via permease | arsenate [extracellular] ⇌ arsenate [cytoplasm] | several | - | TX85_RS08495 | -
butanesulfonate transport via ABC system | ATP [cytoplasm] + butanesulfonate [extracellular] + H2O [cytoplasm] → ADP [cytoplasm] + butanesulfonate [cytoplasm] + H+ [cytoplasm] + phosphate [cytoplasm] | several | - | TX85_RS16840 and unknown gene and TX85_RS16855 | -
Benzamide transport via proton symport | Benzamide [extracellular] + H+ [extracellular] ⇌ Benzamide [cytoplasm] + H+ [cytoplasm] | several | - | - | -
beta-glucuronidase reaction product export Benzoate | benzoate [cytoplasm] → benzoate [extracellular] | several | - | - | -
Calcium transport via proton antiport, irreversible | calcium(2+) [extracellular] + H+ [cytoplasm] → calcium(2+) [cytoplasm] + H+ [extracellular] | several | - | TX85_RS11225 | -
Cob(1)alamin transport via ABC system | ATP [cytoplasm] + Cob(I)alamin [extracellular] + H2O [cytoplasm] → ADP [cytoplasm] + Cob(I)alamin [cytoplasm] + H+ [cytoplasm] + phosphate [cytoplasm] | several | 3.6.3.33 | (TX85_RS02300 or TX85_RS16015) and (TX85_RS16010 or TX85_RS04520) and unknown gene and (TX85_RS02295 or TX85_RS16005) | -
Cob(II)alamin transport via ABC system | ATP [cytoplasm] + Cob(II)alamin [extracellular] + H2O [cytoplasm] → ADP [cytoplasm] + Cob(II)alamin [cytoplasm] + H+ [cytoplasm] + phosphate [cytoplasm] | several | - | (TX85_RS04520 or TX85_RS16010) and (TX85_RS16005 or TX85_RS02295) and (TX85_RS02300 or TX85_RS16015) | -
cadmium transport out via ABC system | ATP [cytoplasm] + Cadmium [cytoplasm] + H2O [cytoplasm] → ADP [cytoplasm] + Cadmium [extracellular] + H+ [cytoplasm] + phosphate [cytoplasm] | several | 3.6.3.3, 3.6.3.46 | TX85_RS14885 or TX85_RS08330 or TX85_RS23115 or TX85_RS15020 | -
cellobiose transport via PEPPyr PTS | cellobiose [extracellular] + Phosphoenolpyruvate [cytoplasm] → 6-Phospho-beta-D-glucosyl-(1,4)-D-glucose [cytoplasm] + Pyruvate [cytoplasm] | several | - | ((TX85_RS04475 or TX85_RS04430 or TX85_RS16395) and (TX85_RS04440 or TX85_RS16400 or TX85_RS04485)) or TX85_RS16405 or TX85_RS04480 or TX85_RS04435 | -
L-cysteinylglycine transport via ABC system | ATP [cytoplasm] + L-cysteinylglycine [extracellular] + H2O [cytoplasm] → ADP [cytoplasm] + L-cysteinylglycine [cytoplasm] + H+ [cytoplasm] + phosphate [cytoplasm] | several | - | TX85_RS00145 or TX85_RS20205 or TX85_RS14195 or TX85_RS19485 or TX85_RS11800 or TX85_RS26295 or TX85_RS00135 or TX85_RS11810 or TX85_RS20195 or TX85_RS20210 or TX85_RS11805 or TX85_RS21690 or TX85_RS00140 or TX85_RS26300 or TX85_RS12225 or TX85_RS19500 or TX85_RS00150 or TX85_RS11820 or TX85_RS20190 or TX85_RS14215 or TX85_RS13960 | -
CO2 Transporter via Diffusion | CO2 [extracellular] ⇌ CO2 [cytoplasm] | several | - | - | -
cobalt transport in/out via permease (no H+) | Co2+ [cytoplasm] ⇌ Co2+ [extracellular] | several | - | TX85_RS00510 or TX85_RS02770 or TX85_RS22935 | -
Crotono-betaine ABC transport | ATP [cytoplasm] + crotonobetaine [extracellular] + H2O [cytoplasm] → ADP [cytoplasm] + crotonobetaine [cytoplasm] + H+ [cytoplasm] + phosphate [cytoplasm] | several | - | TX85_RS01675 and unknown genes | -
D-Alanine Transport via Proton Symport | D-alanine [extracellular] + H+ [extracellular] ⇌ D-alanine [cytoplasm] + H+ [cytoplasm] | several | - | TX85_RS01690 or TX85_RS19415 or ((TX85_RS19415 or TX85_RS01690) and unknown gene) | -
Deoxyribose transport via ABC system | ATP [cytoplasm] + 2-deoxy-D-ribose [extracellular] + H2O [cytoplasm] → ADP [cytoplasm] + 2-deoxy-D-ribose [cytoplasm] + H+ [cytoplasm] + phosphate [cytoplasm] | several | - | unknown gene and (TX85_RS14815 or TX85_RS13255) and unknown gene and (TX85_RS13250 or TX85_RS19625) | -
d_Serine transport via proton symport | H+ [extracellular] + D-serine [extracellular] ⇌ H+ [cytoplasm] + D-serine [cytoplasm] | several | - | TX85_RS19415 or TX85_RS01690 | -
ethanesulfonate transport via ABC system | ATP [cytoplasm] + ethanesulfonate [extracellular] + H2O [cytoplasm] → ADP [cytoplasm] + ethanesulfonate [cytoplasm] + H+ [cytoplasm] + phosphate [cytoplasm] | several | - | TX85_RS16840 and unknown gene and TX85_RS16855 | -
ethanol reversible transport via proton symport | Ethanol [extracellular] + H+ [extracellular] ⇌ Ethanol [cytoplasm] + H+ [cytoplasm] | several | - | - | -
iron (II) transport via ABC system | ATP [cytoplasm] + Fe2+ [extracellular] + H2O [cytoplasm] → ADP [cytoplasm] + Fe2+ [cytoplasm] + H+ [cytoplasm] + phosphate [cytoplasm] | several | - | TX85_RS02610 | -
iron (III) transport via ABC system | ATP [cytoplasm] + Fe3+ [extracellular] + H2O [cytoplasm] → ADP [cytoplasm] + Fe3+ [cytoplasm] + H+ [cytoplasm] + phosphate [cytoplasm] | several | 3.6.3.30 | - | -
Ferrichrome transport via ABC module | ATP [cytoplasm] + Ferrichrome [extracellular] + H2O [cytoplasm] → ADP [cytoplasm] + Ferrichrome [cytoplasm] + H+ [cytoplasm] + phosphate [cytoplasm] | several | - | TX85_RS00300 and unknown genes | -
Folate Transport via Proton Symport | Folate [extracellular] + H+ [extracellular] ⇌ Folate [cytoplasm] + H+ [cytoplasm] | several | - | - | -
formate transport in via proton symport | Formate [extracellular] + H+ [extracellular] ⇌ Formate [cytoplasm] + H+ [cytoplasm] | several | - | TX85_RS18180 | -
D-fructose transport via PEP:Pyr PTS | D-Fructose [extracellular] + Phosphoenolpyruvate [cytoplasm] → D-Fructose 1-phosphate [cytoplasm] + Pyruvate [cytoplasm] | several | - | (TX85_RS16380 or TX85_RS13430) and TX85_RS03500 and TX85_RS03500 and TX85_RS03500 and (TX85_RS16375 or TX85_RS11310 or TX85_RS13425) | -
Galactitol transport via PEP:Pyr PTS | galactitol [extracellular] + Phosphoenolpyruvate [cytoplasm] → Galactitol 1-phosphate [cytoplasm] + Pyruvate [cytoplasm] | several | - | (TX85_RS13425 or TX85_RS11310 or TX85_RS16375) and unknown genes and (TX85_RS16380 or TX85_RS13430) | -
D-galactose transport via ABC system | ATP [cytoplasm] + D-Galactose [extracellular] + H2O [cytoplasm] → ADP [cytoplasm] + D-Galactose [cytoplasm] + H+ [cytoplasm] + phosphate [cytoplasm] | several | 3.6.3.17 | TX85_RS09370 and TX85_RS09365 and TX85_RS09375 | -
D-glucosamine transport via PEP:Pyr PTS | D-Glucosamine [extracellular] + Phosphoenolpyruvate [cytoplasm] → D-Glucosamine 6-phosphate [cytoplasm] + Pyruvate [cytoplasm] | several | - | (TX85_RS16375 or TX85_RS11310 or TX85_RS13425) and (TX85_RS16380 or TX85_RS13430) | -
gbbtn[c] ABC transport | ATP [cytoplasm] + gamma-butyrobetaine [extracellular] + H2O [cytoplasm] → ADP [cytoplasm] + gamma-butyrobetaine [cytoplasm] + H+ [cytoplasm] + phosphate [cytoplasm] | several | - | unknown gene and TX85_RS01675 and unknown gene | -
D-glucose transport via ABC system | ATP [cytoplasm] + D-glucose [extracellular] + H2O [cytoplasm] → ADP [cytoplasm] + D-glucose [cytoplasm] + H+ [cytoplasm] + phosphate [cytoplasm] | several | 3.6.3.17 | ((TX85_RS10445 or TX85_RS18115 or TX85_RS22565 or TX85_RS15425 or TX85_RS21210) and (TX85_RS15940 or TX85_RS15420 or TX85_RS21205 or TX85_RS10440 or TX85_RS15200 or TX85_RS15305) and (TX85_RS10435 or TX85_RS15430 or TX85_RS22570 or TX85_RS13340 or TX85_RS00715 or TX85_RS23150)) or TX85_RS17250 | -
D-glucose transport via PEP:Pyr PTS | D-glucose [extracellular] + Phosphoenolpyruvate [cytoplasm] → D-Glucose 6-phosphate [cytoplasm] + Pyruvate [cytoplasm] | several | - | unknown gene and (TX85_RS13430 or TX85_RS16380) and (TX85_RS16375 or TX85_RS13425 or TX85_RS11310) and unknown genes | -
Na+/glutamate symport (reversible) | L-glutamate [extracellular] + Sodium [extracellular] ⇌ L-glutamate [cytoplasm] + Sodium [cytoplasm] | several | - | TX85_RS10495 | -
Glycyl-L-asparagine transport via ABC system | ATP [cytoplasm] + Glycyl-L-asparagine [extracellular] + H2O [cytoplasm] → ADP [cytoplasm] + Glycyl-L-asparagine [cytoplasm] + H+ [cytoplasm] + phosphate [cytoplasm] | several | - | TX85_RS26295 or TX85_RS11800 or TX85_RS19485 or TX85_RS00145 or TX85_RS20205 or TX85_RS14195 or TX85_RS11810 or TX85_RS20195 or TX85_RS00135 or TX85_RS20210 or TX85_RS11805 or TX85_RS21690 or TX85_RS00140 or TX85_RS26300 or TX85_RS00150 or TX85_RS12225 or TX85_RS19500 or TX85_RS13960 or TX85_RS14215 or TX85_RS20190 or TX85_RS11820 | -
Glycyl-L-aspartate transport via ABC system | ATP [cytoplasm] + Glycyl-L-aspartate [extracellular] + H2O [cytoplasm] → ADP [cytoplasm] + Glycyl-L-aspartate [cytoplasm] + H+ [cytoplasm] + phosphate [cytoplasm] | several | - | TX85_RS19485 or TX85_RS14195 or TX85_RS00145 or TX85_RS20205 or TX85_RS26295 or TX85_RS11800 or TX85_RS00135 or TX85_RS20195 or TX85_RS11810 or TX85_RS11805 or TX85_RS20210 or TX85_RS00140 or TX85_RS26300 or TX85_RS21690 or TX85_RS00150 or TX85_RS19500 or TX85_RS12225 or TX85_RS20190 or TX85_RS11820 or TX85_RS13960 or TX85_RS14215 | -
Glycine betaine transport via ABC system | ATP [cytoplasm] + glycine betaine [extracellular] + H2O [cytoplasm] → ADP [cytoplasm] + glycine betaine [cytoplasm] + H+ [cytoplasm] + phosphate [cytoplasm] | several | - | (unknown gene and TX85_RS01675 and unknown gene) or TX85_RS01675 | -
sn-Glycerol 3-phosphate transport via ABC system | ATP [cytoplasm] + Glycerol 3-phosphate [extracellular] + H2O [cytoplasm] → ADP [cytoplasm] + Glycerol 3-phosphate [cytoplasm] + H+ [cytoplasm] + phosphate [cytoplasm] | several | 3.6.3.20 | TX85_RS13825 or TX85_RS13085 or TX85_RS19295 or TX85_RS09860 or TX85_RS13095 or TX85_RS13100 or TX85_RS13835 | -
Gly-Cys ABC transporter | ATP [cytoplasm] + Gly-Cys [extracellular] + H2O [cytoplasm] → ADP [cytoplasm] + Gly-Cys [cytoplasm] + H+ [cytoplasm] + phosphate [cytoplasm] | several | - | TX85_RS26295 or TX85_RS11800 or TX85_RS19485 or TX85_RS14195 or TX85_RS00145 or TX85_RS20205 or TX85_RS20195 or TX85_RS11810 or TX85_RS00135 or TX85_RS20210 or TX85_RS11805 or TX85_RS21690 or TX85_RS26300 or TX85_RS00140 or TX85_RS00150 or TX85_RS12225 or TX85_RS19500 or TX85_RS20190 or TX85_RS11820 or TX85_RS13960 or TX85_RS14215 | -
Glycyl-L-glutamine transport via ABC system | ATP [cytoplasm] + Glycyl-L-glutamine [extracellular] + H2O [cytoplasm] → ADP [cytoplasm] + Glycyl-L-glutamine [cytoplasm] + H+ [cytoplasm] + phosphate [cytoplasm] | several | - | TX85_RS26295 or TX85_RS11800 or TX85_RS19485 or TX85_RS00145 or TX85_RS20205 or TX85_RS14195 or TX85_RS20195 or TX85_RS11810 or TX85_RS00135 or TX85_RS21690 or TX85_RS26300 or TX85_RS00140 or TX85_RS20210 or TX85_RS11805 or TX85_RS19500 or TX85_RS12225 or TX85_RS00150 or TX85_RS11820 or TX85_RS20190 or TX85_RS13960 or TX85_RS14215 | -
Glycyl-L-glutamate transport via ABC system | ATP [cytoplasm] + Glycyl-L-glutamate [extracellular] + H2O [cytoplasm] → ADP [cytoplasm] + Glycyl-L-glutamate [cytoplasm] + H+ [cytoplasm] + phosphate [cytoplasm] | several | - | TX85_RS26295 or TX85_RS11800 or TX85_RS19485 or TX85_RS20205 or TX85_RS00145 or TX85_RS14195 or TX85_RS00135 or TX85_RS11810 or TX85_RS20195 or TX85_RS11805 or TX85_RS20210 or TX85_RS00140 or TX85_RS26300 or TX85_RS21690 or TX85_RS00150 or TX85_RS12225 or TX85_RS19500 or TX85_RS20190 or TX85_RS11820 or TX85_RS13960 or TX85_RS14215 | -
Transport of Glycylleucine by the Apical Pept1 Amino Acid Transporters | Glycylleucine [extracellular] + H+ [extracellular] → Glycylleucine [cytoplasm] + H+ [cytoplasm] | several | - | TX85_RS11800 or TX85_RS26295 or TX85_RS14195 or TX85_RS20205 or TX85_RS00145 or TX85_RS19485 or TX85_RS11810 or TX85_RS20195 or TX85_RS00135 or TX85_RS11805 or TX85_RS20210 or TX85_RS26300 or TX85_RS00140 or TX85_RS21690 or TX85_RS00150 or TX85_RS19500 or TX85_RS12225 or TX85_RS20190 or TX85_RS11820 or TX85_RS13960 or TX85_RS14215 | -
Glycyl-L-methionine transport via ABC system | ATP [cytoplasm] + Glycyl-L-methionine [extracellular] + H2O [cytoplasm] → ADP [cytoplasm] + Glycyl-L-methionine [cytoplasm] + H+ [cytoplasm] + phosphate [cytoplasm] | several | - | TX85_RS11800 or TX85_RS26295 or TX85_RS20205 or TX85_RS00145 or TX85_RS14195 or TX85_RS19485 or TX85_RS00135 or TX85_RS20195 or TX85_RS11810 or TX85_RS11805 or TX85_RS20210 or TX85_RS21690 or TX85_RS00140 or TX85_RS26300 or TX85_RS00150 or TX85_RS12225 or TX85_RS19500 or TX85_RS20190 or TX85_RS11820 or TX85_RS13960 or TX85_RS14215 | -